AMP biosynthesis via salvage pathway in Elstera cyanobacteriorum

Class: Purine metabolism. Proteins placed by automatic annotation (unreviewed entries).

Sub-pathway: AMP from ADP
Step 1 of 1: adenylate kinase (EC 2.7.4.3). Genes: adk (CHR90_04680, A0A255XTQ0)
  AMP + ATP = 2 ADP [RHEA:12973]

Sub-pathway: AMP from adenine
Step 1 of 1: adenine phosphoribosyltransferase (EC 2.4.2.7). Genes: apt (CHR90_08830, A0A255XTC7)
  AMP + diphosphate = 5-phospho-alpha-D-ribose 1-diphosphate + adenine [RHEA:16609]
